A KEGG organism pathway
Organism: Triplophysa dalaica (Eukaryotes > Animals > Fishes > Cypriniformes) (part 1 of 2)
Derived from the reference map by orthology, which does not show that the pathway is active here.

[Interactions and regulation (reference wiring, genes placed by orthology)]
  nrcama/130413818 [NRCAM] binds nrcama/130413818 [NRCAM].
  nrcama/130413818 [NRCAM] activates the complex of nrp2b/nrp2a + plxna1a group (plxna1a, plxna2, plxna4, plxna1b, plxna3), ank2b group (ank2b, ank2a, ank3a, ank3b), ezrb/ezra and kcnq2b/kcnq2a/kcnq3.
  ank2b group binds sptbn1 group (sptbn1, sptbn4a, sptbn5, sptan1, sptbn2, 130435766 [SPTBN1_4_5]).
  ezrb/ezra binds actb2/actb1.
  f11r.1 binds f11r.1.
  f11r.1 activates afdna, rapgef2a/rapgef2b/130407702 [RAPGEF6], the complex of pard3aa/pard3ab + pard6b group (pard6b, pard6gb, pard6ga, pard6a) + prkci and tjp1b group (tjp1b, tjp1a, tjp2a, 130407018 [TJP2]).
  rapgef2a/rapgef2b/130407702 [RAPGEF6] activates rap1ab/rap1aa/rap1b.
  afdna activates rap1ab/rap1aa/rap1b.
  nfascb/nfasca binds nrcama/130413818 [NRCAM].
  cntn1a/cntn1b/cntn2 binds nrcama/130413818 [NRCAM].
  gldn binds nrcama/130413818 [NRCAM].
  ntn2/ntn1b binds dcc.
  dcc activates ptk2aa/ptk2ab, nck1b/nck1a, pak1 and plcg1/130436032 [PLCG2].
  ptk2aa/ptk2ab activates fynb/fyna/src.
  fynb/fyna/src activates rhoac group (rhoac, rhoca, rhoab, rhocb, rhoaa, 130429446 [RHOA]).
  plcg1/130436032 [PLCG2] activates D-myo-Inositol 1,4,5-trisphosphate.
  pak1 activates cdc42/cdc42l and rac1b/rac1a.
  nck1b/nck1a activates cdc42/cdc42l and rac1b/rac1a.
  ntn2/ntn1b binds the complex of unc5da group (unc5da, unc5cb, unc5ca, unc5db, unc5b, unc5a) + dcc.
  The complex of unc5da group + dcc activates ptpn11b/ptpn11a.
  src activates the complex of unc5da group + dcc by phosphorylation.
  ptk2aa/ptk2ab activates the complex of unc5da group + dcc by phosphorylation.
  itga5/itgb3a/itgb3b binds f11r.1.
  zmp:0000001082 group (zmp:0000001082, itgb2, 130427933 [ITGB2], 130427970 [ITGB2]) binds f11r.1.
  jam2a group (jam2a, jam2b, jam3b, jam3a) binds jam2a/jam2b.
  jam2a/jam2b activates the complex of pard3aa/pard3ab + pard6b group + prkci and tjp1b group.
  itga4 group (itga4, itgb1a, 130417712 [ITGB1], 130417766 [ITGB1]) binds jam2a/jam2b.
  jam2a group binds jam3b/jam3a.
  jam3b/jam3a activates the complex of pard3aa/pard3ab + pard6b group + prkci and tjp1b group.
  cxadr/vsig8a/vsig8b binds jam3b/jam3a.
  itgb2 group (itgb2, 130439476 [ITGAM], 130427933 [ITGB2], 130427970 [ITGB2]) binds jam3b/jam3a.
  l1cama binds l1cama.
  l1cama activates kdr, fgfr1b/fgfr1a, the complex of nrp1a/130417343 [NRP1] + plxna1a group, ank2b group, ezrb/ezra and map2.
  map2 binds tuba1c group (tuba1c, tuba8l3, tuba8l2, tuba5, tubb6, tubb2, tubb4ba, tubb1, tubb4bl, tubb5, tubb4bb, tubb2b, 130408994 [TUBA], 130408995 [TUBA], 130420148 [TUBA], 130424312 [TUBA], 130424321 [TUBA], 130427476 [TUBA], 130427545 [TUBA], 130418902 [TUBB], zgc:65894).
  cntn1a/cntn1b/cntn2 binds l1cama.
  gldn binds nfascb/nfasca.
  nfascb/nfasca activates ank2b group, ezrb/ezra and scn8aa/scn8ab.
  slit1b/slit1a/slit2 binds robo1/robo2.
  robo1/robo2 activates arhgap4b group (arhgap4b, srgap2, srgap1b, srgap3, srgap1a) and abl1.
  robo1/robo2 inhibits akt3b group (akt3b, akt2l, akt3a, akt2, akt1, 130434336 [AKT]).
  abl1 inhibits ctnnb1/130415464 [CTNNB1] by phosphorylation.
  ctnnb1/130415464 [CTNNB1] binds zmp:0000000625/cdh2.
  arhgap4b group inhibits cdc42/cdc42l and rhoac group.
  akt3b group inhibits gsk3bb/gsk3ba by phosphorylation.
  gsk3bb/gsk3ba inhibits ctnnb1/130415464 [CTNNB1] by phosphorylation.
  robo3/zgc:77784 activates robo1/robo2.
  itgb2/130427933 [ITGB2]/130427970 [ITGB2] binds jam3b/jam3a.
  itga5/itgb3a/itgb3b binds jam3b/jam3a.
  igsf5a binds igsf5a.
  igsf5a activates magi1b.
  jam3b/jam3a binds cxadr/vsig8a/vsig8b.
  cxadr/vsig8a/vsig8b activates tjp1b/tjp1a, si:dkey-92j12.5/130432297 [MPDZ], magi1b and 130407702 [RAPGEF6].
  magi1b activates rap1ab/rap1aa/rap1b.
  130407702 [RAPGEF6] activates rap1ab/rap1aa/rap1b.
  cxadr/vsig8a/vsig8b binds cxadr/vsig8a/vsig8b.
  nrcama/130413818 [NRCAM] binds nfascb/nfasca.
  The complex of cntnap1 + cntn1a/cntn1b binds nfascb/nfasca.
  slit2 binds robo2.
  robo2 inhibits nck1b/nck1a.
  robo2 activates arhgap4b group.
  arhgap4b group inhibits the complex of myh10 group (myh10, myh9a, myh11a, myh9b) + myl12.2 group (myl12.2, myl12.1, myl9a, myl9b, myl6, zgc:153867).
  nck1b/nck1a activates the complex of wasla/waslb/130421492 [WASL] + pak4 group (pak4, pak6b, pak1, pak2a, pak2b, pak5, 130437422 [PAK6], 130419019 [PAK3]).
  The complex of wasla/waslb/130421492 [WASL] + pak4 group activates actb2/actb1.
  nphs1 activates nck1b/nck1a.
  esama/esamb binds esama/esamb.
  esama/esamb activates magi1b.
  clmpa/clmpb binds clmpa/clmpb.
  clmpa/clmpb activates tjp1b/tjp1a.
  cntn1a/cntn1b binds cntn1a/cntn1b.
  cntn1a/cntn1b activates epb41l3a group (epb41l3a, epb41l3b, epb41l2, si:dkey-178k16.1, 130410588 [EPB41L1_2_3]) and fynb/fyna.
  epb41l3a group binds sptan1/sptbn2.
  nfascb/nfasca binds cntn1a/cntn1b.
  l1cama binds cntn1a/cntn1b.
  nrcama/130413818 [NRCAM] binds cntn1a/cntn1b.
  ptprz1a/130420894 [PTPRZ] binds cntn1a/cntn1b.
  cntn2 binds cntn2.
  cntn2 activates epb41l3a group, kcna1a group (kcna1a, kcna1b, kcna2b, kcna4, kcna6a, 130425182 [KCNA2], 130421274 [KCNA6]) and lyn/130417987 [LYN].
  cntnap1 activates cntn1a/cntn1b.
  slit2 binds the complex of robo1 + robo4.
  The complex of robo1 + robo4 activates unc5da group, cdc42/cdc42l, pxnb/pxna and git1.
  unc5da group inhibits kdr.
  git1 inhibits arf6a/arf6b.
  arf6a/arf6b activates rac1b/rac1a.
  pxnb/pxna inhibits arf6a/arf6b.
  cdc42/cdc42l activates baiap2a/baiap2b/zgc:158689.
  baiap2a/baiap2b/zgc:158689 indirectly activates actb2/actb1.
  ptprdb group (ptprdb, ptprfb, ptprfa, ptprsb, ptprsa, 130429262 [PTPRD]) binds ptprdb group.
  ptprdb group activates ppfia4 group (ppfia4, ppfia2, ppfia3, ppfia1), the complex of caskin1 group (caskin1, caskin2a, si:dkeyp-9d4.3, 130425563 [CASKIN]) + caskb/caska and trioa/triob.
  ppfia4 group activates erc1a/erc1b, rims1b, git1 and grip1/grip2b/grip2a.
  trioa/triob activates rhoac group and rac1b/rac1a.
  lrfn5b/lrfn5a binds ptprdb group.
  lrrc4bb/lrrc4ba binds ptprdb group.
  lrrc4ca/lrrc4cb binds ptprfb/ptprfa.
  ncam1a group (ncam1a, ncam2b, ncam1b, 130413659 [NCAM]) binds cntn2.
  l1cama binds cntn2.
  nrcama/130413818 [NRCAM] binds cntn2.
  appb/appa binds cntn2.
  ptprz1a/130420894 [PTPRZ] binds cntn2.
  cntnap2a/cntnap2b/130413555 [CNTNAP2] activates cntn2.
  nphs1 binds nphs1 and kirrel3a group (kirrel3a, kirrel1b, kirrel1a, kirrel2, kirrel3b).
  kirrel3a group activates cd2ap, tjp1b/tjp1a, nck1b/nck1a, the complex of pard3aa/pard3ab + pard6b group + prkci and caskb/caska.
  nck1b/nck1a indirectly activates wasla/waslb/130421492 [WASL].
  wasla/waslb/130421492 [WASL] indirectly activates arpc5la group (arpc5la, arpc5a, arpc5lb, arpc5b, arpc4l, arpc4, arpc3, arpc1b, arpc1a, actr3b, actr3, actr2b, actr2a, arpc2, zgc:86896, zgc:101810).
  arpc5la group activates actb2/actb1.
  tjp1b/tjp1a indirectly activates magi1b/magi2b/magi2a.
  magi1b/magi2b/magi2a activates actb2/actb1.
  cd2ap indirectly activates nphs2.
  nphs2 activates trpc6a/trpc6b and actb2/actb1.
  nphs1 activates cd2ap, tjp1b/tjp1a and the complex of pard3aa/pard3ab + pard6b group + prkci.
  kirrel3a group binds nphs1 and kirrel3a group.
  ntrk3a/ntrk3b binds ptprsb/ptprsa.
  ptprsb/ptprsa activates ctnnb1/130415464 [CTNNB1] by dephosphorylation.
  ctnnb1/130415464 [CTNNB1] binds 130427937 [CDH1]/130428043 [CDH1]/130430155 [CDH1].
  slitrk5b group (slitrk5b, slitrk5, slitrk6, slitrk2, 130413795 [SLITRK1]) binds ptprsb/ptprsa.
  il1rapl1b group (il1rapl1b, il1rapl1a, il1rapl2, 130407540 [IL1RAPL]) binds ptprdb/130429262 [PTPRD].
  ptprdb/130429262 [PTPRD] activates mtss2b group (mtss2b, mtss1, mtss1la, 130433612 [MTSS1]).
  130429068 [IL1RAP] binds ptprdb/130429262 [PTPRD].
  nlgn4xa group (nlgn4xa, nlgn1, nlgn2b, nlgn3b, nlgn2a, nlgn4xb, nlgn3a) binds ptprdb/130429262 [PTPRD].
  mpz binds mpz.
  mpz activates pmp22a/pmp22b and mbpa/mbpb.
  rhoca group (rhoac, rhoca, rhoab, rhocb, rhoaa, rac1b, rac1a, 130429446 [RHOA]) indirectly activates ptk2aa/ptk2ab, bcar1, pxnb/pxna and mylk2 group (mylk2, mylk4a, mylk3, mylkb, mylk5, mylka, mylk4b, 130412834 [MYLK]).
  rhoca group activates msna/ezrb/ezra and actn4/actn1/130429261 [ACTN1_4].
  actn4/actn1/130429261 [ACTN1_4] binds actb2/actb1.
  msna/ezrb/ezra binds actb2/actb1.
  prkcab group (prkcab, prkcbb, prkcba, prkcg) indirectly activates mapk14b group (mapk14b, mapk12b, mapk11, mapk12a, mapk14a, mapk13, zgc:171775), mapk9/mapk10/mapk8a and mapk1/mapk3.
  slitrk3b group (slitrk3b, slitrk3a, slitrk2, 130413795 [SLITRK1]) binds ptprdb/130429262 [PTPRD].
  nectin3b group (nectin3b, nectin3a, nectin1a, nectin1b, nectin4b, nectin4a, si:ch211-222f23.6) binds nectin1a/nectin1b.
  nectin1a/nectin1b activates afdna.
  afdna activates lmo7a, ssx2ipa/130430805 [SSX2IP]/si:ch211-286b5.4, actn4/actn1/130429261 [ACTN1_4], 130432132 [SORBS1], vcla/vclb and cdc42/cdc42l.
  ssx2ipa/130430805 [SSX2IP]/si:ch211-286b5.4 activates actb2/actb1.
  lmo7a activates actb2/actb1.
  actn4/actn1/130429261 [ACTN1_4] activates actb2/actb1.
  cdc42/cdc42l indirectly activates iqgap1.
  rap1ab/rap1aa/rap1b indirectly activates iqgap1.
  130432132 [SORBS1] activates actb2/actb1.
  vcla/vclb activates actb2/actb1.
  nectin3a group (nectin3b, nectin3a, pvrl2l, si:ch211-222f23.6, si:ch73-22o12.1) binds pvrl2l/si:ch73-22o12.1.
  pvrl2l/si:ch73-22o12.1 activates afdna.
  GD1b/D-Galactosyl-N-acetyl-D-galactosaminyl-(N-acetylneuraminyl)-D-galactosyl-D-glucosylceramide/N-Acetylneuraminyl-D-galactosyl-N-acetyl-D-galactosaminyl-(N-acetylneuraminyl)-D-galactosyl-D-glucosylceramide binds mag/130428195 [MAG].
  mag/130428195 [MAG] activates tuba1c group and dynll1/dynll2b/dynll2a.
  cd226 binds pvrl2l/si:ch73-22o12.1.
  nectin1a group (nectin3b, nectin3a, nectin1a, nectin1b, pvrl2l, nectin4b, nectin4a, si:ch211-222f23.6, si:ch73-22o12.1) binds nectin3b/nectin3a/si:ch211-222f23.6.
  nectin3b/nectin3a/si:ch211-222f23.6 activates afdna.
  nectin1b group (nectin1a, nectin1b, nectin4b, nectin4a) binds nectin4b/nectin4a.
  nectin4b/nectin4a activates afdna.
  cadm4 group (cadm4, cadm1a, cadm1b, cadm2a, cadm2b, cadm3, nectin1a, nectin1b) binds cadm3.
  cadm3 activates caskb/caska, mpp3a group (mpp3a, mpp3b, pals2b, pals2a) and epb41l3a group.
  mpp3a group indirectly activates actb2/actb1.
  caskb/caska indirectly activates actb2/actb1.
  epb41l3a group indirectly activates actb2/actb1.
  cadm1a group (cadm1a, cadm1b, cadm2a, cadm2b, nectin3b, nectin3a, cadm3, si:ch211-222f23.6) binds cadm1a/cadm1b.
  cadm1a/cadm1b activates caskb/caska, mpp3a group and epb41l3a group.
  si:cabz01074946.1 binds si:cabz01074946.1.
  si:cabz01074946.1 activates sh2d1aa/sh2d1ab, si:ch73-264p11.1, ptpn6/ptpn11b/ptpn11a, inpp5d and csk/130435749 [CSK].
  sh2d1aa/sh2d1ab activates fynb/fyna/lck.
  fynb/fyna/lck activates prkcq and inpp5d by phosphorylation.
  inpp5d indirectly activates dok2.
  si:ch73-264p11.1 activates fynb/fyna.
  fynb/fyna activates plcg1/130436032 [PLCG2] by phosphorylation.
  plcg1/130436032 [PLCG2] indirectly activates Calcium cation.
  plcg1/130436032 [PLCG2] indirectly activates mapk1/mapk3.
  130411636 [CRTAM] binds cadm1a/cadm1b.
  pvrl2l/si:ch73-22o12.1 binds cd226.
  cd226 activates the complex of zmp:0000001082 group + fynb/fyna and grb2b.
  grb2b activates lcp2a/lcp2b.
  grb2b indirectly activates pik3r2 group (pik3r2, pik3r1, pik3r3b, pik3cd, pik3ca, pik3cb, zgc:158659).
  pik3r2 group indirectly activates akt3b group.
  akt3b group inhibits foxo1b/foxo1a by phosphorylation.
  lcp2a/lcp2b indirectly activates vav3a.
  vav3a indirectly activates plcg1/130436032 [PLCG2].
  grb2b activates inpp5d.
  inpp5d indirectly inhibits map2k1/map2k2b/map2k2a, pik3r2 group and traf6.
  si:dkey-1h24.6 activates pik3r2 group and grb2b.
  pik3r2 group indirectly activates pdpk1b/pdpk1a.
  pdpk1b/pdpk1a indirectly activates akt3b group.

[Genes]
  mylk2 (130409072): myosin-light-chain kinase [K00907; EC 2.7.11.18]
  130412834: myosin-light-chain kinase [K00907; EC 2.7.11.18]
  mylk4a (130417869): myosin-light-chain kinase [K00907; EC 2.7.11.18]
  mylk3 (130423727): myosin-light-chain kinase [K00907; EC 2.7.11.18]
  mylkb (130425247): myosin-light-chain kinase [K00907; EC 2.7.11.18]
  mylk5 (130427001): myosin-light-chain kinase [K00907; EC 2.7.11.18]
  mylka (130428077): myosin-light-chain kinase [K00907; EC 2.7.11.18]
  mylk4b (130434250): myosin-light-chain kinase [K00907; EC 2.7.11.18]
  pik3cd (130409365): phosphatidylinositol 4,5-bisphosphate 3-kinase catalytic subunit delta isoform [K00922; EC 2.7.1.153]
  zgc:158659 (130409785): phosphatidylinositol 4,5-bisphosphate 3-kinase catalytic subunit alpha isoform [K00922; EC 2.7.1.153]
  pik3ca (130410123): phosphatidylinositol 4,5-bisphosphate 3-kinase catalytic subunit alpha isoform [K00922; EC 2.7.1.153]
  pik3cb (130428689): phosphatidylinositol 4,5-bisphosphate 3-kinase catalytic subunit beta isoform isoform X1 [K00922; EC 2.7.1.153]
  plcg1 (130409758): 1-phosphatidylinositol 4,5-bisphosphate phosphodiesterase gamma-1 isoform X1 [K01116; EC 3.1.4.11]
  130415464: catenin beta 1 [K02105]
  ctnnb1 (130432666): catenin beta 1 [K02105]
  pik3r2 (130417757): phosphatidylinositol 3-kinase regulatory subunit beta [K02649]
  pik3r1 (130418890): phosphatidylinositol 3-kinase regulatory subunit alpha [K02649]
  pik3r3b (130424413): phosphoinositide-3-kinase, regulatory subunit 3b (gamma) [K02649]
  prkcab (130426945): protein kinase C alpha type isoform X1 [K02677; EC 2.7.11.13]
  gsk3bb (130407879): glycogen synthase kinase 3 beta, genome duplicate b [K03083; EC 2.7.11.26]
  gsk3ba (130427796): glycogen synthase kinase-3 beta isoform X1 [K03083; EC 2.7.11.26]
  inpp5d (130425079): phosphatidylinositol 3,4,5-trisphosphate 5-phosphatase 1 [K03084; EC 3.1.3.86]
  traf6 (130427828): TNF receptor-associated factor 6 [K03175; EC 2.3.2.27]
  fga (130438792): fibrinogen alpha chain [K03903]
  fgb (130438802): fibrinogen beta chain [K03904]
  fgg (130407753): fibrinogen gamma chain [K03905]
  pard3aa (130413073): partitioning defective protein 3 [K04237]
  pard3ab (130416000): partitioning defective protein 3 [K04237]
  rap1ab (130410783): ras-related protein rap1ab [K04353]
  rap1aa (130439797): RAP1A, member of RAS oncogene family a [K04353]
  fgfr1b (130411550): fibroblast growth factor receptor 1b isoform X1 [K04362; EC 2.7.10.1]
  fgfr1a (130439863): fibroblast growth factor receptor 1-A isoform X1 [K04362; EC 2.7.10.1]
  grb2b (130426551): growth factor receptor-bound protein 2b [K04364]
  map2k1 (130435775): dual specificity mitogen-activated protein kinase kinase 1 [K04368; EC 2.7.12.2]
  map2k2b (130418373): dual specificity mitogen-activated protein kinase kinase 2b [K04369; EC 2.7.12.2]
  map2k2a (130430266): dual specificity mitogen-activated protein kinase kinase 2a [K04369; EC 2.7.12.2]
  mapk1 (130419097): mitogen-activated protein kinase 1 [K04371; EC 2.7.11.24]
  mapk3 (130425784): mitogen-activated protein kinase 3 [K04371; EC 2.7.11.24]
  rac1b (130425769): ras-related C3 botulinum toxin substrate 1b [K04392]
  rac1a (130438845): ras-related C3 botulinum toxin substrate 1 [K04392]
  cdc42 (130409959): cell division control protein 42 homolog isoform X1 [K04393]
  cdc42l (130432490): cell division cycle 42, like [K04393]
  pak1 (130435522): serine/threonine-protein kinase PAK 1 [K04409; EC 2.7.11.1]
  pak2a (130417996): serine/threonine-protein kinase PAK 2a [K04410; EC 2.7.11.1]
  pak2b (130430296): serine/threonine-protein kinase PAK 2b isoform X1 [K04410; EC 2.7.11.1]
  mapk9 (130407470): mitogen-activated protein kinase 9 isoform X1 [K04440; EC 2.7.11.24]
  mapk10 (130407541): mitogen-activated protein kinase 10 isoform X1 [K04440; EC 2.7.11.24]
  mapk8a (130431875): mitogen-activated protein kinase 8 isoform X1 [K04440; EC 2.7.11.24]
  zgc:171775 (130409790): STKc_p38 domain-containing protein [K04441; EC 2.7.11.24]
  mapk14b (130409970): mitogen-activated protein kinase 14B isoform X1 [K04441; EC 2.7.11.24]
  mapk12b (130420398): mitogen-activated protein kinase 12b isoform X1 [K04441; EC 2.7.11.24]
  mapk11 (130420400): mitogen-activated protein kinase 11 [K04441; EC 2.7.11.24]
  mapk12a (130435326): mitogen-activated protein kinase 12 [K04441; EC 2.7.11.24]
  mapk14a (130440306): mitogen-activated protein kinase 14A isoform X1 [K04441; EC 2.7.11.24]
  mapk13 (130440337): mitogen-activated protein kinase 13 [K04441; EC 2.7.11.24]
  akt3b (130409315): RAC-gamma serine/threonine-protein kinase [K04456; EC 2.7.11.1]
  akt2l (130411987): v-akt murine thymoma viral oncogene homolog 2, like [K04456; EC 2.7.11.1]
  akt3a (130431267): RAC-gamma serine/threonine-protein kinase [K04456; EC 2.7.11.1]
  130434336: RAC-alpha serine/threonine-protein kinase isoform X1 [K04456; EC 2.7.11.1]
  akt2 (130435926): RAC-beta serine/threonine-protein kinase [K04456; EC 2.7.11.1]
  akt1 (130437305): RAC-alpha serine/threonine-protein kinase [K04456; EC 2.7.11.1]
  rhoac (130409024): rho-related GTP-binding protein RhoA-C [K04513]
  rhoca (130424314): ras homolog family member Ca [K04513]
  130429446: rho-related GTP-binding protein RhoA-B-like [K04513]
  rhoab (130439961): rho-related GTP-binding protein RhoA-B [K04513]
  rhocb (130439962): rho-related GTP-binding protein RhoA-D [K04513]
  rhoaa (130439969): rho-related GTP-binding protein RhoA-A [K04513]
  appb (130428033): amyloid beta A4 protein [K04520]
  appa (130435370): amyloid beta A4 protein [K04520]
  130429068: interleukin-1 receptor accessory protein [K04723]
  scn8aa (130409408): voltage-gated sodium channel type VIII alpha [K04840]
  scn8ab (130425062): voltage-gated sodium channel type VIII alpha [K04840]
  kcna1a (130414425): potassium voltage-gated channel Shaker-related subfamily A member 1 [K04874]
  kcna1b (130421429): potassium voltage-gated channel Shaker-related subfamily A member 1 [K04874]
  kcna2b (130409643): potassium voltage-gated channel Shaker-related subfamily A member 2 [K04875]
  130425182: potassium voltage-gated channel Shaker-related subfamily A member 2 [K04875]
  kcna4 (130420575): potassium voltage-gated channel Shaker-related subfamily A member 4 [K04877]
  kcna6a (130414426): potassium voltage-gated channel Shaker-related subfamily A member 6 [K04879]
  130421274: potassium voltage-gated channel Shaker-related subfamily A member 6 [K04879]
  kcnq2b (130424966): potassium voltage-gated channel KQT-like subfamily member 2 [K04927]
  kcnq2a (130440249): potassium voltage-gated channel KQT-like subfamily member 2 [K04927]
  kcnq3 (130418276): potassium voltage-gated channel KQT-like subfamily member 3 [K04928]
  trpc6a (130408501): transient receptor potential cation channel subfamily C member 6 [K04969]
  trpc6b (130435504): transient receptor potential cation channel subfamily C member 6 [K04969]
  kdr (130434338): vascular endothelial growth factor receptor 2 [K05098; EC 2.7.10.1]
  ntrk3a (130414387): neurotrophic tyrosine kinase, receptor type 3 [K05101; EC 2.7.10.1]
  ntrk3b (130420597): neurotrophic tyrosine kinase, receptor type 3 [K05101; EC 2.7.10.1]
  130407540: interleukin-1 receptor accessory protein-like 1-B [K05170]
  il1rapl1b (130410506): interleukin-1 receptor accessory protein-like 1-B isoform X1 [K05170]
  il1rapl1a (130427853): interleukin-1 receptor accessory protein-like 1-A isoform X1 [K05170]
  il1rapl2 (130438075): LOW QUALITY PROTEIN: X-linked interleukin-1 receptor accessory protein-like 2 [K05170]
  baiap2a (130426152): brain-specific angiogenesis inhibitor 1-associated protein 2a isoform X1 [K05627]
  zgc:158689 (130433323): brain-specific angiogenesis inhibitor 1-associated protein 2 [K05627]
  baiap2b (130438961): brain-specific angiogenesis inhibitor 1-associated protein 2 isoform X1 [K05627]
  magi2b (130414121): atrophin-1 interacting protein 1 [K05629]
  magi2a (130420371): atrophin-1 interacting protein 1 [K05629]
  magi1b (130410053): atrophin-1 interacting protein 3 (BAI1-associated protein 1) [K05631]
  130427937: B-cadherin-like [K05689]
  130428043: B-cadherin-like [K05689]
  130430155: LOW QUALITY PROTEIN: protocadherin Fat 4-like [K05689]
  actb2 (130426126): actin, cytoplasmic 2 [K05692]
  actb1 (130439243): actin, cytoplasmic 1 [K05692]
  ptprfb (130417572): receptor-type tyrosine-protein phosphatase F isoform X1 [K05695; EC 3.1.3.48]
  ptprfa (130424942): protein tyrosine phosphatase receptor type Fa isoform X1 [K05695; EC 3.1.3.48]

This pathway is IgSF CAM signaling - Triplophysa dalaica.
KEGG pathway tdw04517
